Protein lipoylation via exogenous pathway in Lysinibacillus sphaericus

Class: Protein modification. Proteins placed by automatic annotation (unreviewed entries).

Sub-pathway: protein N(6)-(lipoyl)lysine from lipoate
Step 1 of 2: lipoate--protein ligase (EC 6.3.1.20). Genes: LS41612_04195 (A0A2S0JWQ9), lplJ (LYSIN_03295, A0A2S5CW29)
  L-lysyl-[lipoyl-carrier protein] + (R)-lipoate + ATP = N(6)-[(R)-lipoyl]-L-lysyl-[lipoyl-carrier protein] + AMP + diphosphate + H(+) [RHEA:49288]
